MapMan bin: Protein homeostasis > ubiquitin-proteasome system > 26S proteasome > 19S regulatory particle > non-ATPase components > regulatory component RPN5
Species: Oryza brachyantha
Database: MapMan bin assignment (PLAZA 5.0)
Identifier: 19.2.5.2.2.4
Parent bin: Protein homeostasis > ubiquitin-proteasome system > 26S proteasome > 19S regulatory particle > non-ATPase components

Genes assigned to this bin (1):
- LOC102715559 (26S proteasome non-ATPase regulatory subunit 12 homolog A-like)
